One subsystem of AGORA2 Kluyvera georgiana ATCC 51603, a genome-scale metabolic model of Kluyvera georgiana ATCC 51603, version 2.01: 386 reactions (part 1 of 2).
Reactions are grouped by the subsystem they have in other AGORA2 strains.

reaction | equation | compartment | EC | gene rule | PMID
(S)-propane-1,2-diol diffusion extracellular to periplasm | (S)-propane-1,2-diol [extracellular] <=> (S)-propane-1,2-diol [periplasm] | several | - | - | -
S-Propane-1,2-diol facilitated transport, periplasmatic | (S)-propane-1,2-diol [periplasm] <=> (S)-propane-1,2-diol [cytoplasm] | several | - | - | -
1,5-Diaminopentane diffusion extracellular to periplasm | 1,5-Diaminopentane [extracellular] <=> 1,5-Diaminopentane [periplasm] | several | - | - | -
Lysine/Cadaverine antiporter, periplasmatic | 1,5-Diaminopentane [cytoplasm] + proton [periplasm] + L-lysine [periplasm] <=> 1,5-Diaminopentane [periplasm] + proton [cytoplasm] + L-lysine [cytoplasm] | several | - | - | -
L-lysine reversible transport via proton symport, periplasmatic | proton [periplasm] + L-lysine [periplasm] <=> proton [cytoplasm] + L-lysine [cytoplasm] | several | - | - | -
L-lysine transport out via proton antiport (cytoplasm to extracellular), periplasmatic | proton [periplasm] + L-lysine [cytoplasm] => proton [cytoplasm] + L-lysine [periplasm] | several | - | - | -
L-lysine diffusion extracellular to periplasm | L-lysine [extracellular] <=> L-lysine [periplasm] | several | - | - | -
L-lysine transport via ABC system, periplasmatic | ATP [cytoplasm] + Water [cytoplasm] + L-lysine [periplasm] => ADP [cytoplasm] + proton [cytoplasm] + L-lysine [cytoplasm] + hydrogenphosphate [cytoplasm] | several | 3.6.3.21 | - | -
meso-2,6-Diaminoheptanedioate diffusion extracellular to periplasm | meso-2,6-Diaminoheptanedioate [extracellular] <=> meso-2,6-Diaminoheptanedioate [periplasm] | several | - | - | -
meso-2,6-Diaminoheptanedioate transport via proton symport, reversible, periplasmatic | meso-2,6-Diaminoheptanedioate [periplasm] + proton [periplasm] <=> meso-2,6-Diaminoheptanedioate [cytoplasm] + proton [cytoplasm] | several | - | - | -
2-Dehydro-3-deoxy-D-gluconate diffusion extracellular to periplasm | 2-Dehydro-3-deoxy-D-gluconate [extracellular] <=> 2-Dehydro-3-deoxy-D-gluconate [periplasm] | several | - | - | -
2-dehydro-3-deoxy-D-gluconate transport via proton symport, reversible, periplasmatic | 2-Dehydro-3-deoxy-D-gluconate [periplasm] + proton [periplasm] <=> 2-Dehydro-3-deoxy-D-gluconate [cytoplasm] + proton [cytoplasm] | several | - | - | -
2-Hydroxyphenylacetate diffusion extracellular to periplasm | 2-Hydroxyphenylacetate [extracellular] <=> 2-Hydroxyphenylacetate [periplasm] | several | - | - | -
2-Hydroxyphenylacetate transport in via proton symport reversible, periplasmatic | 2-Hydroxyphenylacetate [periplasm] + proton [periplasm] <=> 2-Hydroxyphenylacetate [cytoplasm] + proton [cytoplasm] | several | - | - | -
(3,4-dihydroxyphenyl)acetate diffusion extracellular to periplasm | (3,4-dihydroxyphenyl)acetate [extracellular] <=> (3,4-dihydroxyphenyl)acetate [periplasm] | several | - | - | -
(3,4-dihydroxyphenyl)acetate transport in via proton symport reversible, periplasmatic | (3,4-dihydroxyphenyl)acetate [periplasm] + proton [periplasm] <=> (3,4-dihydroxyphenyl)acetate [cytoplasm] + proton [cytoplasm] | several | - | - | -
3-Hydroxyphenylacetate diffusion extracellular to periplasm | 3-Hydroxyphenylacetate [extracellular] <=> 3-Hydroxyphenylacetate [periplasm] | several | - | - | -
3-Hydroxyphenylacetate transport in via proton symport reversible, periplasmatic | 3-Hydroxyphenylacetate [periplasm] + proton [periplasm] <=> 3-Hydroxyphenylacetate [cytoplasm] + proton [cytoplasm] | several | - | - | -
acetaldehyde diffusion extracellular to periplasm | Acetaldehyde [extracellular] <=> Acetaldehyde [periplasm] | several | - | - | -
Acetaldehyde Reversible Transport, periplasmatic | Acetaldehyde [periplasm] <=> Acetaldehyde [cytoplasm] | several | - | - | -
N-acetyl-D-glucosamine diffusion extracellular to periplasm | N-acetyl-D-glucosamine [extracellular] <=> N-acetyl-D-glucosamine [periplasm] | several | - | - | -
N-Acetyl-D-glucosamine transport via PEP:Pyr PTS, periplasmatic | N-acetyl-D-glucosamine [periplasm] + Phosphoenolpyruvate [cytoplasm] => N-acetyl-D-glucosamine 6-phosphate(2-) [cytoplasm] + Pyruvate [cytoplasm] | several | - | - | -
acetate diffusion extracellular to periplasm | Acetate [extracellular] <=> Acetate [periplasm] | several | - | - | -
acetate transporter, periplasmatic | Acetate [periplasm] <=> Acetate [cytoplasm] | several | - | - | -
Adenosine diffusion extracellular to periplasm | Adenosine [extracellular] <=> Adenosine [periplasm] | several | - | - | -
Adenosine Transport Cnt3, periplasmatic | Adenosine [periplasm] + proton [periplasm] <=> Adenosine [cytoplasm] + proton [cytoplasm] | several | - | - | -
Adenosylcobalamin diffusion extracellular to periplasm | Adenosylcobalamin [extracellular] <=> Adenosylcobalamin [periplasm] | several | - | - | -
Adenosylcobalamin transport via ABC system, periplasmatic | Adenosylcobalamin [periplasm] + ATP [cytoplasm] + Water [cytoplasm] => Adenosylcobalamin [cytoplasm] + ADP [cytoplasm] + proton [cytoplasm] + hydrogenphosphate [cytoplasm] | several | - | - | -
2-Oxoglutarate diffusion extracellular to periplasm | 2-Oxoglutarate [extracellular] <=> 2-Oxoglutarate [periplasm] | several | - | - | -
2-oxoglutarate reversible transport via symport, periplasmatic | 2-Oxoglutarate [periplasm] + proton [periplasm] <=> 2-Oxoglutarate [cytoplasm] + proton [cytoplasm] | several | - | - | -
L-alanyl-L-aspartate diffusion extracellular to periplasm | L-alanyl-L-aspartate [extracellular] <=> L-alanyl-L-aspartate [periplasm] | several | - | - | -
L-alanyl-L-aspartate transport via ABC system, periplasmatic | L-alanyl-L-aspartate [periplasm] + ATP [cytoplasm] + Water [cytoplasm] => ADP [cytoplasm] + L-alanyl-L-aspartate [cytoplasm] + proton [cytoplasm] + hydrogenphosphate [cytoplasm] | several | - | - | -
L-alanyl-L-glutamine diffusion extracellular to periplasm | L-alanyl-L-glutamine [extracellular] <=> L-alanyl-L-glutamine [periplasm] | several | - | - | -
L-alanyl-L-glutamine transport via ABC system, periplasmatic | L-alanyl-L-glutamine [periplasm] + ATP [cytoplasm] + Water [cytoplasm] => ADP [cytoplasm] + L-alanyl-L-glutamine [cytoplasm] + proton [cytoplasm] + hydrogenphosphate [cytoplasm] | several | - | - | -
L-alanyl-L-glutamate diffusion extracellular to periplasm | L-alanyl-L-glutamate [extracellular] <=> L-alanyl-L-glutamate [periplasm] | several | - | - | -
L-alanyl-L-glutamate transport via ABC system, periplasmatic | L-alanyl-L-glutamate [periplasm] + ATP [cytoplasm] + Water [cytoplasm] => ADP [cytoplasm] + L-alanyl-L-glutamate [cytoplasm] + proton [cytoplasm] + hydrogenphosphate [cytoplasm] | several | - | - | -
L-alanylglycine diffusion extracellular to periplasm | L-alanylglycine [extracellular] <=> L-alanylglycine [periplasm] | several | - | - | -
L-alanylglycine transport via ABC system, periplasmatic | L-alanylglycine [periplasm] + ATP [cytoplasm] + Water [cytoplasm] => ADP [cytoplasm] + L-alanylglycine [cytoplasm] + proton [cytoplasm] + hydrogenphosphate [cytoplasm] | several | - | - | -
L-alanyl-L-histidine diffusion extracellular to periplasm | L-alanyl-L-histidine [extracellular] <=> L-alanyl-L-histidine [periplasm] | several | - | - | -
L-alanyl-L-histidine transport via ABC system, periplasmatic | L-alanyl-L-histidine [periplasm] + ATP [cytoplasm] + Water [cytoplasm] => ADP [cytoplasm] + L-alanyl-L-histidine [cytoplasm] + proton [cytoplasm] + hydrogenphosphate [cytoplasm] | several | - | - | -
L-alanyl-L-leucine diffusion extracellular to periplasm | L-alanyl-L-leucine [extracellular] <=> L-alanyl-L-leucine [periplasm] | several | - | - | -
L-alanyl-L-leucine transport via ABC system, periplasmatic | L-alanyl-L-leucine [periplasm] + ATP [cytoplasm] + Water [cytoplasm] => ADP [cytoplasm] + L-alanyl-L-leucine [cytoplasm] + proton [cytoplasm] + hydrogenphosphate [cytoplasm] | several | - | - | -
L-alanyl-L-threonine diffusion extracellular to periplasm | L-alanyl-L-threonine [extracellular] <=> L-alanyl-L-threonine [periplasm] | several | - | - | -
L-alanyl-L-threonine transport via ABC system, periplasmatic | L-alanyl-L-threonine [periplasm] + ATP [cytoplasm] + Water [cytoplasm] => ADP [cytoplasm] + L-alanyl-L-threonine [cytoplasm] + proton [cytoplasm] + hydrogenphosphate [cytoplasm] | several | - | - | -
D-alanine diffusion extracellular to periplasm | D-alanine [extracellular] <=> D-alanine [periplasm] | several | - | - | -
D-Alanine Transport via Proton Symport, periplasmatic | D-alanine [periplasm] + proton [periplasm] <=> D-alanine [cytoplasm] + proton [cytoplasm] | several | - | - | -
L-alanine diffusion extracellular to periplasm | L-alanine [extracellular] <=> L-alanine [periplasm] | several | - | - | -
L-Alanine Reversible Transport via Proton Symport, periplasmatic | L-alanine [periplasm] + proton [periplasm] <=> L-alanine [cytoplasm] + proton [cytoplasm] | several | - | - | -
Arabinotriose diffusion extracellular to periplasm | Arabinotriose [extracellular] <=> Arabinotriose [periplasm] | several | - | - | -
L-arabinose diffusion extracellular to periplasm | L-arabinose [extracellular] <=> L-arabinose [periplasm] | several | - | - | -
L-arabinose transport via ABC system, periplasmatic | L-arabinose [periplasm] + ATP [cytoplasm] + Water [cytoplasm] => ADP [cytoplasm] + L-arabinose [cytoplasm] + proton [cytoplasm] + hydrogenphosphate [cytoplasm] | several | 3.6.3.17 | - | -
L-arabinose transport via proton symport, periplasmatic | L-arabinose [periplasm] + proton [periplasm] <=> L-arabinose [cytoplasm] + proton [cytoplasm] | several | - | - | -
Arbutin diffusion extracellular to periplasm | Arbutin [extracellular] <=> Arbutin [periplasm] | several | - | - | -
arbutin transport via PEP:Pyr PTS, periplasmatic | Arbutin [periplasm] + Phosphoenolpyruvate [cytoplasm] => Arbutin 6-phosphate [cytoplasm] + Pyruvate [cytoplasm] | several | - | - | -
L-arginine diffusion extracellular to periplasm | L-arginine [extracellular] <=> L-arginine [periplasm] | several | - | - | -
L-arginine transport via ABC system, periplasmatic | L-arginine [periplasm] + ATP [cytoplasm] + Water [cytoplasm] => ADP [cytoplasm] + L-arginine [cytoplasm] + proton [cytoplasm] + hydrogenphosphate [cytoplasm] | several | 3.6.3.21 | - | -
Y+Lat2 Utilized Transport, periplasmatic | L-arginine [periplasm] + Ornithine [cytoplasm] <=> L-arginine [cytoplasm] + Ornithine [periplasm] | several | - | - | -
ornithine transport via ABC system, periplasmatic | ATP [cytoplasm] + Water [cytoplasm] + Ornithine [periplasm] => ADP [cytoplasm] + proton [cytoplasm] + Ornithine [cytoplasm] + hydrogenphosphate [cytoplasm] | several | 3.6.3.21 | - | -
putrescine/ornithine antiporter, periplasmatic | Ornithine [cytoplasm] + Putrescine [periplasm] <=> Ornithine [periplasm] + Putrescine [cytoplasm] | several | - | - | -
Ornithine diffusion extracellular to periplasm | Ornithine [extracellular] <=> Ornithine [periplasm] | several | - | - | -
arsenite diffusion extracellular to periplasm | arsenite [extracellular] <=> arsenite [periplasm] | several | - | - | -
arsenite transport via diffusion, periplasmatic | arsenite [periplasm] <=> arsenite [cytoplasm] | several | - | - | -
arsenate diffusion extracellular to periplasm | arsenate [extracellular] <=> arsenate [periplasm] | several | - | - | -
Arsenate transport via permease, periplasmatic | arsenate [periplasm] <=> arsenate [cytoplasm] | several | - | - | -
L-aspartate diffusion extracellular to periplasm | L-aspartate [extracellular] <=> L-aspartate [periplasm] | several | - | - | -
L-aspartate transport via ABC system, periplasmatic | L-aspartate [periplasm] + ATP [cytoplasm] + Water [cytoplasm] => ADP [cytoplasm] + L-aspartate [cytoplasm] + proton [cytoplasm] + hydrogenphosphate [cytoplasm] | several | 3.6.3.21 | - | -
Aspartate transport via proton symport (2 H) irreversible, periplasmatic | L-aspartate [periplasm] + 2 proton [periplasm] => L-aspartate [cytoplasm] + 2 proton [cytoplasm] | several | - | - | -
L-asparate transport via proton symport (3 H), periplasmatic | L-aspartate [periplasm] + 3 proton [periplasm] => L-aspartate [cytoplasm] + 3 proton [cytoplasm] | several | - | - | -
L-aspartate transport in via proton symport, periplasmatic | L-aspartate [periplasm] + proton [periplasm] => L-aspartate [cytoplasm] + proton [cytoplasm] | several | - | - | -
butanesulfonate diffusion extracellular to periplasm | butanesulfonate [extracellular] <=> butanesulfonate [periplasm] | several | - | - | -
butanesulfonate transport via ABC system, periplasmatic | ATP [cytoplasm] + butanesulfonate [periplasm] + Water [cytoplasm] => ADP [cytoplasm] + butanesulfonate [cytoplasm] + proton [cytoplasm] + hydrogenphosphate [cytoplasm] | several | - | - | -
Benzamide transport via proton symport, periplasm | Benzamide [periplasm] + proton [periplasm] <=> Benzamide [cytoplasm] + proton [cytoplasm] | several | - | - | -
beta-glucuronidase reaction product export Benzoate, periplasmatic | benzoate [cytoplasm] => benzoate [periplasm] | several | - | - | -
benzoate diffusion extracellular to periplasm | benzoate [extracellular] <=> benzoate [periplasm] | several | - | - | -
calcium(2+) diffusion extracellular to periplasm | calcium(2+) [extracellular] <=> calcium(2+) [periplasm] | several | 3.6.3.8 | - | -
Calcium transport via proton antiport, irreversible, periplasmatic | calcium(2+) [periplasm] + proton [cytoplasm] => calcium(2+) [cytoplasm] + proton [periplasm] | several | - | - | -
Cob(I)alamin diffusion extracellular to periplasm | Cob(I)alamin [extracellular] <=> Cob(I)alamin [periplasm] | several | - | - | -
Cob(1)alamin transport via ABC system, periplasmatic | ATP [cytoplasm] + Cob(I)alamin [periplasm] + Water [cytoplasm] => ADP [cytoplasm] + Cob(I)alamin [cytoplasm] + proton [cytoplasm] + hydrogenphosphate [cytoplasm] | several | 3.6.3.33 | - | -
Cob(II)alamin diffusion extracellular to periplasm | Cob(II)alamin [extracellular] <=> Cob(II)alamin [periplasm] | several | - | - | -
Cob(II)alamin transport via ABC system, periplasmatic | ATP [cytoplasm] + Cob(II)alamin [periplasm] + Water [cytoplasm] => ADP [cytoplasm] + Cob(II)alamin [cytoplasm] + proton [cytoplasm] + hydrogenphosphate [cytoplasm] | several | - | - | -
cadmium transport out via ABC system, periplasmatic | ATP [cytoplasm] + Cadmium [cytoplasm] + Water [cytoplasm] => ADP [cytoplasm] + Cadmium [periplasm] + proton [cytoplasm] + hydrogenphosphate [cytoplasm] | several | - | - | -
Cadmium diffusion extracellular to periplasm | Cadmium [extracellular] <=> Cadmium [periplasm] | several | - | - | -
cellobiose diffusion extracellular to periplasm | cellobiose [extracellular] <=> cellobiose [periplasm] | several | - | - | -
cellobiose transport via PEPPyr PTS, periplasmatic | cellobiose [periplasm] + Phosphoenolpyruvate [cytoplasm] => 6-Phospho-beta-D-glucosyl-(1,4)-D-glucose [cytoplasm] + Pyruvate [cytoplasm] | several | - | - | -
L-cysteinylglycine diffusion extracellular to periplasm | L-cysteinylglycine [extracellular] <=> L-cysteinylglycine [periplasm] | several | - | - | -
L-cysteinylglycine transport via ABC system, periplasmatic | ATP [cytoplasm] + L-cysteinylglycine [periplasm] + Water [cytoplasm] => ADP [cytoplasm] + L-cysteinylglycine [cytoplasm] + proton [cytoplasm] + hydrogenphosphate [cytoplasm] | several | - | - | -
Choline diffusion extracellular to periplasm | Choline [extracellular] <=> Choline [periplasm] | several | - | - | -
choline transport via proton symport, reversible, periplasmatic | Choline [periplasm] + proton [periplasm] <=> Choline [cytoplasm] + proton [cytoplasm] | several | - | - | -
Citrate diffusion extracellular to periplasm | Citrate [extracellular] <=> Citrate [periplasm] | several | - | - | -
citrate transport in via proton symport, periplasmatic | Citrate [periplasm] + proton [periplasm] => Citrate [cytoplasm] + proton [cytoplasm] | several | - | - | -
Citrate transport via succinate antiport, periplasmatic | Citrate [periplasm] + Succinate [cytoplasm] <=> Citrate [cytoplasm] + Succinate [periplasm] | several | - | - | -
succinate transport via proton symport (2 H), periplasmatic | 2 proton [periplasm] + Succinate [periplasm] => 2 proton [cytoplasm] + Succinate [cytoplasm] | several | - | - | -
succinate transport via proton symport, periplasmatic | proton [periplasm] + Succinate [periplasm] <=> proton [cytoplasm] + Succinate [cytoplasm] | several | - | - | -
Succintate transport via proton symport (3 H), periplasmatic | 3 proton [periplasm] + Succinate [periplasm] => 3 proton [cytoplasm] + Succinate [cytoplasm] | several | - | - | -
Succinate diffusion extracellular to periplasm | Succinate [extracellular] <=> Succinate [periplasm] | several | - | - | -
Chloride diffusion extracellular to periplasm | Chloride [extracellular] <=> Chloride [periplasm] | several | - | - | -
Major Facilitator(MFS) TCDB:2.A.1.14.6, periplasmatic | Chloride [periplasm] <=> Chloride [cytoplasm] | several | - | - | -
carbon dioxide diffusion extracellular to periplasm | Carbon dioxide [extracellular] <=> Carbon dioxide [periplasm] | several | - | - | -
CO2 Transporter via Diffusion, periplasmatic | Carbon dioxide [periplasm] <=> Carbon dioxide [cytoplasm] | several | - | - | -
Co2+ diffusion extracellular to periplasm | Co2+ [extracellular] <=> Co2+ [periplasm] | several | - | - | -
cobalt transport in/out via permease (no H+), periplasmatic | Co2+ [cytoplasm] <=> Co2+ [periplasm] | several | - | - | -
cytosine diffusion extracellular to periplasm | cytosine [extracellular] <=> cytosine [periplasm] | several | - | - | -
cytosine transport in via proton symport, periplasmatic | cytosine [periplasm] + proton [periplasm] => cytosine [cytoplasm] + proton [cytoplasm] | several | - | - | -
Cu2+ diffusion extracellular to periplasm | Cu2+ [extracellular] <=> Cu2+ [periplasm] | several | - | - | -
Copper transport via ABC system, periplasmatic | ATP [cytoplasm] + Cu2+ [periplasm] + Water [cytoplasm] => ADP [cytoplasm] + Cu2+ [cytoplasm] + proton [cytoplasm] + hydrogenphosphate [cytoplasm] | several | - | - | -
Copper export via ATPase, periplasmatic | ATP [cytoplasm] + Cu2+ [cytoplasm] + Water [cytoplasm] => ADP [cytoplasm] + Cu2+ [periplasm] + proton [cytoplasm] + hydrogenphosphate [cytoplasm] | several | - | - | -
Cytidine diffusion extracellular to periplasm | Cytidine [extracellular] <=> Cytidine [periplasm] | several | - | - | -
Cytidine Transport in via Proton Symport, Reversible, periplasmatic | Cytidine [periplasm] + proton [periplasm] <=> Cytidine [cytoplasm] + proton [cytoplasm] | several | - | - | -
2-deoxyadenosine diffusion extracellular to periplasm | 2-deoxyadenosine [extracellular] <=> 2-deoxyadenosine [periplasm] | several | - | - | -
deoxyadenosine transport in via proton symport reversible, periplasmatic | 2-deoxyadenosine [periplasm] + proton [periplasm] <=> 2-deoxyadenosine [cytoplasm] + proton [cytoplasm] | several | - | - | -
Deoxycytidine diffusion extracellular to periplasm | Deoxycytidine [extracellular] <=> Deoxycytidine [periplasm] | several | - | - | -
deoxycytidine transport in via proton symport reversible, periplasmatic | Deoxycytidine [periplasm] + proton [periplasm] <=> Deoxycytidine [cytoplasm] + proton [cytoplasm] | several | - | - | -
laurate diffusion extracellular to periplasm | laurate [extracellular] <=> laurate [periplasm] | several | - | - | -
Fatty acid (dodecanoate) transport via facilitated irreversible diffusion, periplasmatic | laurate [periplasm] <=> laurate [cytoplasm] | several | - | - | -
Deoxyguanosine diffusion extracellular to periplasm | Deoxyguanosine [extracellular] <=> Deoxyguanosine [periplasm] | several | - | - | -
deoxyguanosine transport in via proton symport, periplasmatic | Deoxyguanosine [periplasm] + proton [periplasm] => Deoxyguanosine [cytoplasm] + proton [cytoplasm] | several | - | - | -
2,3-dihydroxicinnamic acid diffusion extracellular to periplasm | 2,3-dihydroxicinnamic acid [extracellular] <=> 2,3-dihydroxicinnamic acid [periplasm] | several | - | - | -
2,3-dihydroxicinnamic acid transport in via proton symport reversible, periplasmatic | 2,3-dihydroxicinnamic acid [periplasm] + proton [periplasm] <=> 2,3-dihydroxicinnamic acid [cytoplasm] + proton [cytoplasm] | several | - | - | -
3-(2,3-Dihydroxyphenyl)propanoate diffusion extracellular to periplasm | 3-(2,3-Dihydroxyphenyl)propanoate [extracellular] <=> 3-(2,3-Dihydroxyphenyl)propanoate [periplasm] | several | - | - | -
3-(2,3-Dihydroxyphenyl)propanoate transport in via proton symport reversible, periplasmatic | 3-(2,3-Dihydroxyphenyl)propanoate [periplasm] + proton [periplasm] <=> 3-(2,3-Dihydroxyphenyl)propanoate [cytoplasm] + proton [cytoplasm] | several | - | - | -
Deoxyinosine diffusion extracellular to periplasm | Deoxyinosine [extracellular] <=> Deoxyinosine [periplasm] | several | - | - | -
deoxyinosine transport in via proton symport, periplasmatic | Deoxyinosine [periplasm] + proton [periplasm] => Deoxyinosine [cytoplasm] + proton [cytoplasm] | several | - | - | -
2-deoxy-D-ribose diffusion extracellular to periplasm | 2-deoxy-D-ribose [extracellular] <=> 2-deoxy-D-ribose [periplasm] | several | - | - | -
Deoxyribose transport via ABC system, periplasmatic | ATP [cytoplasm] + 2-deoxy-D-ribose [periplasm] + Water [cytoplasm] => ADP [cytoplasm] + 2-deoxy-D-ribose [cytoplasm] + proton [cytoplasm] + hydrogenphosphate [cytoplasm] | several | - | - | -
Deoxyuridine diffusion extracellular to periplasm | Deoxyuridine [extracellular] <=> Deoxyuridine [periplasm] | several | - | - | -
deoxyuridine transport in via proton symport, periplasmatic | Deoxyuridine [periplasm] + proton [periplasm] => Deoxyuridine [cytoplasm] + proton [cytoplasm] | several | - | - | -
ethanesulfonate diffusion extracellular to periplasm | ethanesulfonate [extracellular] <=> ethanesulfonate [periplasm] | several | - | - | -
ethanesulfonate transport via ABC system, periplasmatic | ATP [cytoplasm] + ethanesulfonate [periplasm] + Water [cytoplasm] => ADP [cytoplasm] + ethanesulfonate [cytoplasm] + proton [cytoplasm] + hydrogenphosphate [cytoplasm] | several | - | - | -
ethanol diffusion extracellular to periplasm | Ethanol [extracellular] <=> Ethanol [periplasm] | several | - | - | -
ethanol reversible transport via proton symport, periplasmatic | Ethanol [periplasm] + proton [periplasm] <=> Ethanol [cytoplasm] + proton [cytoplasm] | several | - | - | -
Fe2+ diffusion extracellular to periplasm | Fe2+ [extracellular] <=> Fe2+ [periplasm] | several | - | - | -
iron (II) transport via ABC system, periplasmatic | ATP [cytoplasm] + Fe2+ [periplasm] + Water [cytoplasm] => ADP [cytoplasm] + Fe2+ [cytoplasm] + proton [cytoplasm] + hydrogenphosphate [cytoplasm] | several | - | - | -
Fe3+ diffusion extracellular to periplasm | Fe3+ [extracellular] <=> Fe3+ [periplasm] | several | - | - | -
iron (III) transport via ABC system, periplasmatic | ATP [cytoplasm] + Fe3+ [periplasm] + Water [cytoplasm] => ADP [cytoplasm] + Fe3+ [cytoplasm] + proton [cytoplasm] + hydrogenphosphate [cytoplasm] | several | 3.6.3.30 | - | -
iron III transport, periplasmatic | Fe3+ [periplasm] => Fe3+ [cytoplasm] | several | - | - | -
Ferrichrome diffusion extracellular to periplasm | Ferrichrome [extracellular] <=> Ferrichrome [periplasm] | several | - | - | -
Ferrichrome transport via ABC module, periplasmatic | ATP [cytoplasm] + Ferrichrome [periplasm] + Water [cytoplasm] => ADP [cytoplasm] + Ferrichrome [cytoplasm] + proton [cytoplasm] + hydrogenphosphate [cytoplasm] | several | 3.6.3.34 | - | -
Formate diffusion extracellular to periplasm | Formate [extracellular] <=> Formate [periplasm] | several | - | - | -
formate transport in via proton symport, periplasmatic | Formate [periplasm] + proton [periplasm] <=> Formate [cytoplasm] + proton [cytoplasm] | several | - | - | -
D-Fructose diffusion extracellular to periplasm | D-Fructose [extracellular] <=> D-Fructose [periplasm] | several | - | - | -
D-fructose transport via PEP:Pyr PTS, periplasmatic | D-Fructose [periplasm] + Phosphoenolpyruvate [cytoplasm] => D-Fructose 1-phosphate [cytoplasm] + Pyruvate [cytoplasm] | several | - | - | -
L-Fucose 1-phosphate diffusion extracellular to periplasm | L-Fucose 1-phosphate [extracellular] <=> L-Fucose 1-phosphate [periplasm] | several | - | - | -
Fucose 1-phosphate transport via phosphate antiport, periplasmatic | L-Fucose 1-phosphate [periplasm] + 2 hydrogenphosphate [cytoplasm] <=> L-Fucose 1-phosphate [cytoplasm] + 2 hydrogenphosphate [periplasm] | several | - | - | -
Fumarate diffusion extracellular to periplasm | Fumarate [extracellular] <=> Fumarate [periplasm] | several | - | - | -
Fumarate transport via proton symport (2 H), periplasmatic | Fumarate [periplasm] + 2 proton [periplasm] => Fumarate [cytoplasm] + 2 proton [cytoplasm] | several | - | - | -
Fumarate transport via diffusion, periplasmatic | Fumarate [cytoplasm] <=> Fumarate [periplasm] | several | - | - | -
D-Glucose 6-phosphate diffusion extracellular to periplasm | D-Glucose 6-phosphate [extracellular] <=> D-Glucose 6-phosphate [periplasm] | several | - | - | -
Glucose-6-phosphate transport via phosphate antiport, periplasmatic | D-Glucose 6-phosphate [periplasm] + 2 hydrogenphosphate [cytoplasm] => D-Glucose 6-phosphate [cytoplasm] + 2 hydrogenphosphate [periplasm] | several | - | - | -
D-Galactonate diffusion extracellular to periplasm | D-Galactonate [extracellular] <=> D-Galactonate [periplasm] | several | - | - | -
D-galactonate transport via proton symport, reversible, periplasmatic | D-Galactonate [periplasm] + proton [periplasm] <=> D-Galactonate [cytoplasm] + proton [cytoplasm] | several | - | - | -
D-Galactarate diffusion extracellular to periplasm | D-Galactarate [extracellular] <=> D-Galactarate [periplasm] | several | - | - | -
galactarate transport in via proton symport, periplasmatic | D-Galactarate [periplasm] + proton [periplasm] <=> D-Galactarate [cytoplasm] + proton [cytoplasm] | several | - | - | -
galactitol diffusion extracellular to periplasm | galactitol [extracellular] <=> galactitol [periplasm] | several | - | - | -
Galactitol transport via PEP:Pyr PTS, periplasmatic | galactitol [periplasm] + Phosphoenolpyruvate [cytoplasm] => Galactitol 1-phosphate [cytoplasm] + Pyruvate [cytoplasm] | several | - | - | -
galacturonate transport in via proton symport, periplasmatic | D-Galacturonate [cytoplasm] + proton [cytoplasm] <=> D-Galacturonate [periplasm] + proton [periplasm] | several | - | - | -
D-Galacturonate diffusion extracellular to periplasm | D-Galacturonate [extracellular] <=> D-Galacturonate [periplasm] | several | - | - | -
D-Galactose diffusion extracellular to periplasm | D-Galactose [extracellular] <=> D-Galactose [periplasm] | several | - | - | -
D-galactose transport via ABC system, periplasmatic | ATP [cytoplasm] + D-Galactose [periplasm] + Water [cytoplasm] => ADP [cytoplasm] + D-Galactose [cytoplasm] + proton [cytoplasm] + hydrogenphosphate [cytoplasm] | several | 3.6.3.17 | - | -
D-Galactose Transport via Proton Symport, periplasmatic | D-Galactose [periplasm] + 2 proton [periplasm] <=> D-Galactose [cytoplasm] + 2 proton [cytoplasm] | several | - | - | -
D-Glucosamine diffusion extracellular to periplasm | D-Glucosamine [extracellular] <=> D-Glucosamine [periplasm] | several | - | - | -
D-glucosamine transport via PEP:Pyr PTS, periplasmatic | D-Glucosamine [periplasm] + Phosphoenolpyruvate [cytoplasm] => D-Glucosamine 6-phosphate [cytoplasm] + Pyruvate [cytoplasm] | several | - | - | -
glycolaldehyde diffusion extracellular to periplasm | glycolaldehyde [extracellular] <=> glycolaldehyde [periplasm] | several | - | - | -
Glycoaldehydye reversible transport, periplasmatic | glycolaldehyde [periplasm] <=> glycolaldehyde [cytoplasm] | several | - | - | -
D-gluconate diffusion extracellular to periplasm | D-gluconate [extracellular] <=> D-gluconate [periplasm] | several | - | - | -
D-gluconate transport via proton symport, reversible, periplasmatic | D-gluconate [periplasm] + proton [periplasm] <=> D-gluconate [cytoplasm] + proton [cytoplasm] | several | - | - | -
D-glucarate(2-) diffusion extracellular to periplasm | D-glucarate(2-) [extracellular] <=> D-glucarate(2-) [periplasm] | several | - | - | -
glucarate transport in via proton symport, periplasmatic | D-glucarate(2-) [periplasm] + proton [periplasm] <=> D-glucarate(2-) [cytoplasm] + proton [cytoplasm] | several | - | - | -
D-glucuronate diffusion extracellular to periplasm | D-glucuronate [extracellular] <=> D-glucuronate [periplasm] | several | - | - | -
glucuronate transport in via proton symport, periplasmatic | D-glucuronate [periplasm] + proton [periplasm] <=> D-glucuronate [cytoplasm] + proton [cytoplasm] | several | - | - | -
D-glucose diffusion extracellular to periplasm | D-glucose [extracellular] <=> D-glucose [periplasm] | several | - | - | -
D-glucose transport via ABC system, periplasmatic | ATP [cytoplasm] + D-glucose [periplasm] + Water [cytoplasm] => ADP [cytoplasm] + D-glucose [cytoplasm] + proton [cytoplasm] + hydrogenphosphate [cytoplasm] | several | 3.6.3.17 | - | -
D-glucose transport via PEP:Pyr PTS, periplasmatic | D-glucose [periplasm] + Phosphoenolpyruvate [cytoplasm] => D-Glucose 6-phosphate [cytoplasm] + Pyruvate [cytoplasm] | several | - | - | -
D-glucose transport in via proton symport, periplasmatic | D-glucose [periplasm] + proton [periplasm] => D-glucose [cytoplasm] + proton [cytoplasm] | several | - | - | -
L-glutamine diffusion extracellular to periplasm | L-glutamine [extracellular] <=> L-glutamine [periplasm] | several | - | - | -
L-glutamine transport via ABC system, periplasmatic | ATP [cytoplasm] + L-glutamine [periplasm] + Water [cytoplasm] => ADP [cytoplasm] + L-glutamine [cytoplasm] + proton [cytoplasm] + hydrogenphosphate [cytoplasm] | several | 3.6.3.21 | - | -
L-glutamate diffusion extracellular to periplasm | L-glutamate [extracellular] <=> L-glutamate [periplasm] | several | - | - | -
L-glutamate transport via ABC system, periplasmatic | ATP [cytoplasm] + L-glutamate [periplasm] + Water [cytoplasm] => ADP [cytoplasm] + L-glutamate [cytoplasm] + proton [cytoplasm] + hydrogenphosphate [cytoplasm] | several | 3.6.3.21 | - | -
L-glutamate transport via proton symport, reversible, periplasmatic | L-glutamate [periplasm] + proton [periplasm] <=> L-glutamate [cytoplasm] + proton [cytoplasm] | several | - | - | -
Major Facilitator (Mfs) Tcdb:2.A.18.6.3, periplasmatic | L-glutamate [periplasm] + Sodium [periplasm] => L-glutamate [cytoplasm] + Sodium [cytoplasm] | several | - | - | -
Glycyl-L-asparagine diffusion extracellular to periplasm | Glycyl-L-asparagine [extracellular] <=> Glycyl-L-asparagine [periplasm] | several | - | - | -
Glycyl-L-asparagine transport via ABC system, periplasmatic | ATP [cytoplasm] + Glycyl-L-asparagine [periplasm] + Water [cytoplasm] => ADP [cytoplasm] + Glycyl-L-asparagine [cytoplasm] + proton [cytoplasm] + hydrogenphosphate [cytoplasm] | several | - | - | -
Glycyl-L-aspartate diffusion extracellular to periplasm | Glycyl-L-aspartate [extracellular] <=> Glycyl-L-aspartate [periplasm] | several | - | - | -
Glycyl-L-aspartate transport via ABC system, periplasmatic | ATP [cytoplasm] + Glycyl-L-aspartate [periplasm] + Water [cytoplasm] => ADP [cytoplasm] + Glycyl-L-aspartate [cytoplasm] + proton [cytoplasm] + hydrogenphosphate [cytoplasm] | several | - | - | -
glycine betaine diffusion extracellular to periplasm | glycine betaine [extracellular] <=> glycine betaine [periplasm] | several | - | - | -
Glycine betaine transport via ABC system, periplasmatic | ATP [cytoplasm] + glycine betaine [periplasm] + Water [cytoplasm] => ADP [cytoplasm] + glycine betaine [cytoplasm] + proton [cytoplasm] + hydrogenphosphate [cytoplasm] | several | - | - | -
Glycerol 3-phosphate diffusion extracellular to periplasm | Glycerol 3-phosphate [extracellular] <=> Glycerol 3-phosphate [periplasm] | several | - | - | -
sn-Glycerol 3-phosphate transport via ABC system, periplasmatic | ATP [cytoplasm] + Glycerol 3-phosphate [periplasm] + Water [cytoplasm] => ADP [cytoplasm] + Glycerol 3-phosphate [cytoplasm] + proton [cytoplasm] + hydrogenphosphate [cytoplasm] | several | 3.6.3.20 | - | -
Gly-Cys diffusion extracellular to periplasm | Gly-Cys [extracellular] <=> Gly-Cys [periplasm] | several | - | - | -
Gly-Cys ABC transporter, periplasmatic | ATP [cytoplasm] + Gly-Cys [periplasm] + Water [cytoplasm] => ADP [cytoplasm] + Gly-Cys [cytoplasm] + proton [cytoplasm] + hydrogenphosphate [cytoplasm] | several | - | - | -
Glycerol diffusion extracellular to periplasm | Glycerol [extracellular] <=> Glycerol [periplasm] | several | - | - | -
Glycerol Transport via Channel, periplasmatic | Glycerol [cytoplasm] <=> Glycerol [periplasm] | several | - | - | -
Glycyl-L-glutamine diffusion extracellular to periplasm | Glycyl-L-glutamine [extracellular] <=> Glycyl-L-glutamine [periplasm] | several | - | - | -
Glycyl-L-glutamine transport via ABC system, periplasmatic | ATP [cytoplasm] + Glycyl-L-glutamine [periplasm] + Water [cytoplasm] => ADP [cytoplasm] + Glycyl-L-glutamine [cytoplasm] + proton [cytoplasm] + hydrogenphosphate [cytoplasm] | several | - | - | -

Subsystem: Transport, periplasmatic